A KEGG organism pathway
Organism: Serratia nevei (Prokaryotes > Bacteria > Enterobacteria > Serratia)
The steps and any description are KEGG's general ones. This genome's genes are matched to them by orthology.

Genes:
  gap (OI978_16610): type I glyceraldehyde-3-phosphate dehydrogenase [K00134; EC 1.2.1.12]
  gapA (OI978_18835): glyceraldehyde-3-phosphate dehydrogenase [K00134; EC 1.2.1.12]

This pathway is Pathogenic Escherichia coli infection - Serratia nevei.
KEGG pathway snev05130
Class: Human Diseases > Infectious disease: bacterial
